# Chromatin organisation > DNA methylation > RNA-directed DNA methylation (RdDM) pathway > non-canonical RdDM pathway > protein factor (NERD)

Organism: Gossypium hirsutum
Source: MapMan bin assignment (PLAZA 5.0)

Genes assigned to this bin (6):
- Gohir.A02G169000
- Gohir.A11G177900
- Gohir.D03G011000
- Gohir.D02G220300
- Gohir.A03G198900
- Gohir.D11G185700

Identifier: 12.5.1.15.1
Parent bin: Chromatin organisation > DNA methylation > RNA-directed DNA methylation (RdDM) pathway > non-canonical RdDM pathway
